A KEGG organism pathway
Organism: Alicyclobacillus dauci (Prokaryotes > Bacteria > Bacilli > Alicyclobacillus)
Derived from the reference map by orthology, which does not show that the pathway is active here.

Reaction sequence 1
(1) 5-Phospho-alpha-D-ribose 1-diphosphate + L-Glutamine => 5-Phosphoribosylamine. 5-Phosphoribosylamine + Diphosphate + L-Glutamate <=> L-Glutamine + 5-Phospho-alpha-D-ribose 1-diphosphate + H2O (R01072, EC 2.4.2.14). Catalysed by amidophosphoribosyltransferase: purF (NZD86_21130).
(2) 5-Phosphoribosylamine => 5'-Phosphoribosylglycinamide. ATP + 5-Phosphoribosylamine + Glycine <=> ADP + Orthophosphate + 5'-Phosphoribosylglycinamide (R04144, EC 6.3.4.13). Catalysed by phosphoribosylamine---glycine ligase: purD (NZD86_21115).
(3) 5'-Phosphoribosylglycinamide => 5'-Phosphoribosyl-N-formylglycinamide. 10-Formyltetrahydrofolate + 5'-Phosphoribosylglycinamide <=> Tetrahydrofolate + 5'-Phosphoribosyl-N-formylglycinamide (R04325, EC 2.1.2.2). Catalysed by phosphoribosylglycinamide formyltransferase 1: purN (NZD86_21015). Alternatively: Formate + ATP + 5'-Phosphoribosylglycinamide <=> ADP + Orthophosphate + 5'-Phosphoribosyl-N-formylglycinamide (R06974, EC 6.3.1.21). Catalysed by phosphoribosylglycinamide formyltransferase 2: purT (NZD86_18170).
(4) 5'-Phosphoribosyl-N-formylglycinamide => 2-(Formamido)-N1-(5'-phosphoribosyl)acetamidine. ATP + 5'-Phosphoribosyl-N-formylglycinamide + L-Glutamine + H2O <=> ADP + Orthophosphate + 2-(Formamido)-N1-(5'-phosphoribosyl)acetamidine + L-Glutamate (R04463, EC 6.3.5.3). Catalysed by phosphoribosylformylglycinamidine synthase subunit PurS: purS (NZD86_21145); phosphoribosylformylglycinamidine synthase subunit PurQ / glutaminase: purQ (NZD86_21140); phosphoribosylformylglycinamidine synthase subunit PurL: purL (NZD86_21135).
(5) 2-(Formamido)-N1-(5'-phosphoribosyl)acetamidine => Aminoimidazole ribotide. ATP + 2-(Formamido)-N1-(5'-phosphoribosyl)acetamidine <=> ADP + Orthophosphate + Aminoimidazole ribotide (R04208, EC 6.3.3.1). Catalysed by phosphoribosylformylglycinamidine cyclo-ligase: purM (NZD86_21125).
(6) Aminoimidazole ribotide => 5-Carboxyamino-1-(5-phospho-D-ribosyl)imidazole. ATP + Aminoimidazole ribotide + HCO3- <=> ADP + Orthophosphate + 5-Carboxyamino-1-(5-phospho-D-ribosyl)imidazole (R07404, EC 6.3.4.18). Catalysed by 5-(carboxyamino)imidazole ribonucleotide synthase: purK (NZD86_07965).
(7) 5-Carboxyamino-1-(5-phospho-D-ribosyl)imidazole <=> 1-(5-Phospho-D-ribosyl)-5-amino-4-imidazolecarboxylate (R07405, EC 5.4.99.18). Catalysed by 5-(carboxyamino)imidazole ribonucleotide mutase: purE (NZD86_07960).
(8) 1-(5-Phospho-D-ribosyl)-5-amino-4-imidazolecarboxylate <=> 1-(5'-Phosphoribosyl)-5-amino-4-(N-succinocarboxamide)-imidazole. ATP + 1-(5-Phospho-D-ribosyl)-5-amino-4-imidazolecarboxylate + L-Aspartate <=> ADP + Orthophosphate + 1-(5'-Phosphoribosyl)-5-amino-4-(N-succinocarboxamide)-imidazole (R04591, EC 6.3.2.6). Catalysed by phosphoribosylaminoimidazole-succinocarboxamide synthase: NZD86_21150.
(9) 1-(5'-Phosphoribosyl)-5-amino-4-(N-succinocarboxamide)-imidazole <=> 1-(5'-Phosphoribosyl)-5-amino-4-imidazolecarboxamide. 1-(5'-Phosphoribosyl)-5-amino-4-(N-succinocarboxamide)-imidazole <=> Fumarate + 1-(5'-Phosphoribosyl)-5-amino-4-imidazolecarboxamide (R04559, EC 4.3.2.2). Catalysed by adenylosuccinate lyase: purB (NZD86_21155).
(10) 1-(5'-Phosphoribosyl)-5-amino-4-imidazolecarboxamide => 1-(5'-Phosphoribosyl)-5-formamido-4-imidazolecarboxamide. 10-Formyltetrahydrofolate + 1-(5'-Phosphoribosyl)-5-amino-4-imidazolecarboxamide <=> Tetrahydrofolate + 1-(5'-Phosphoribosyl)-5-formamido-4-imidazolecarboxamide (R04560, EC 2.1.2.3). Catalysed by phosphoribosylaminoimidazolecarboxamide formyltransferase / IMP cyclohydrolase: purH (NZD86_21120).
(11) 1-(5'-Phosphoribosyl)-5-formamido-4-imidazolecarboxamide <=> IMP. IMP + H2O <=> 1-(5'-Phosphoribosyl)-5-formamido-4-imidazolecarboxamide (R01127, EC 3.5.4.10). Catalysed by phosphoribosylaminoimidazolecarboxamide formyltransferase / IMP cyclohydrolase: purH.

Reaction sequence 2
(1) IMP => Xanthosine 5'-phosphate. IMP + NAD+ + H2O <=> Xanthosine 5'-phosphate + NADH + H+ (R01130, EC 1.1.1.205). Catalysed by IMP dehydrogenase: guaB (NZD86_00080).
(2) Xanthosine 5'-phosphate => GMP. ATP + Xanthosine 5'-phosphate + Ammonia <=> AMP + Diphosphate + GMP (R01230, EC 6.3.5.2). Catalysed by GMP synthase (glutamine-hydrolysing): guaA (NZD86_21165). Alternatively: ATP + Xanthosine 5'-phosphate + L-Glutamine + H2O <=> AMP + Diphosphate + GMP + L-Glutamate (R01231, EC 6.3.5.2). Catalysed by GMP synthase (glutamine-hydrolysing): guaA.
(3) GMP <=> GDP. ATP + GMP <=> ADP + GDP (R00332, EC 2.7.4.8). Catalysed by guanylate kinase: gmk (NZD86_14520).
(4) GDP <=> GTP. ATP + GDP <=> ADP + GTP (R00330, EC 2.7.4.6). Catalysed by nucleoside-diphosphate kinase: ndk (NZD86_12295).

Reaction sequence 3
(1) IMP => N6-(1,2-Dicarboxyethyl)-AMP. GTP + IMP + L-Aspartate <=> GDP + Orthophosphate + N6-(1,2-Dicarboxyethyl)-AMP (R01135, EC 6.3.4.4). Catalysed by adenylosuccinate synthase: NZD86_06295.
(2) N6-(1,2-Dicarboxyethyl)-AMP => AMP. N6-(1,2-Dicarboxyethyl)-AMP <=> Fumarate + AMP (R01083, EC 4.3.2.2). Catalysed by adenylosuccinate lyase: purB.
(3) AMP <=> ADP. ATP + AMP <=> 2 ADP (R00127, EC 2.7.4.3). Catalysed by adenylate kinase: NZD86_02400.
(4) ADP <=> ATP. ATP + NDP <=> ADP + Nucleoside triphosphate (R00331, EC 2.7.4.6). Catalysed by nucleoside-diphosphate kinase: ndk.

Reaction sequence 4
(1) ADP => dADP. dADP + Thioredoxin disulfide + H2O <=> Thioredoxin + ADP (R02017, EC 1.17.4.1). Catalysed by ribonucleoside-diphosphate reductase alpha chain: NZD86_10330, NZD86_18820, NZD86_23200; ribonucleoside-diphosphate reductase beta chain: NZD86_18815, NZD86_23205.
(2) dADP <=> dATP. ATP + dADP <=> ADP + dATP (R01137, EC 2.7.4.6). Catalysed by nucleoside-diphosphate kinase: ndk.
(3) New starting compound: GDP => dGDP. dGDP + Thioredoxin disulfide + H2O <=> GDP + Thioredoxin (R02019, EC 1.17.4.1). Catalysed by ribonucleoside-diphosphate reductase alpha chain: NZD86_10330, NZD86_18820, NZD86_23200; ribonucleoside-diphosphate reductase beta chain: NZD86_18815, NZD86_23205.
(4) dGDP <=> dGTP. ATP + dGDP <=> ADP + dGTP (R01857, EC 2.7.4.6). Catalysed by nucleoside-diphosphate kinase: ndk.
(5) New starting compound: CDP => dCDP. dCDP + Thioredoxin disulfide + H2O <=> Thioredoxin + CDP (R02024, EC 1.17.4.1). Catalysed by ribonucleoside-diphosphate reductase alpha chain: NZD86_10330, NZD86_18820, NZD86_23200; ribonucleoside-diphosphate reductase beta chain: NZD86_18815, NZD86_23205.
(6) dCDP => dCTP. ATP + dCDP <=> ADP + dCTP (R02326, EC 2.7.4.6). Catalysed by nucleoside-diphosphate kinase: ndk.
(7) New starting compound: UDP => dUDP. dUDP + Thioredoxin disulfide + H2O <=> Thioredoxin + UDP (R02018, EC 1.17.4.1). Catalysed by ribonucleoside-diphosphate reductase alpha chain: NZD86_10330, NZD86_18820, NZD86_23200; ribonucleoside-diphosphate reductase beta chain: NZD86_18815, NZD86_23205.
(8) dUDP => dUTP. ATP + dUDP <=> ADP + dUTP (R02331, EC 2.7.4.6). Catalysed by nucleoside-diphosphate kinase: ndk.

Reaction sequence 5 (genes listed for only part of it)
(1) GMP => Guanosine. GMP + H2O <=> Guanosine + Orthophosphate (R01227, EC 3.1.3.5). Catalysed by 5'/3'-nucleotidase: surE (NZD86_12565).
(2) Guanosine <=> Guanine. Guanosine + Orthophosphate <=> Guanine + alpha-D-Ribose 1-phosphate (R02147, EC 2.4.2.1). Catalysed by purine-nucleoside phosphorylase: deoD (NZD86_22595).
(3) Guanine => Xanthine. Reaction R01676. No gene is listed for this step.
(4) Xanthine => Urate. Xanthine + NAD+ + H2O <=> Urate + NADH + H+ (R02103, EC 1.17.1.4). Catalysed by xanthine dehydrogenase molybdenum-binding subunit: NZD86_09740.

Further reactions
- IMP => Inosine. IMP + H2O <=> Inosine + Orthophosphate (R01126, EC 3.1.3.5). Catalysed by 5'/3'-nucleotidase: surE.
- AMP => Adenosine. AMP + H2O <=> Adenosine + Orthophosphate (R00183, EC 3.1.3.5). Catalysed by 5'/3'-nucleotidase: surE.
- Inosine <=> Hypoxanthine. Inosine + Orthophosphate <=> Hypoxanthine + alpha-D-Ribose 1-phosphate (R01863, EC 2.4.2.1). Catalysed by purine-nucleoside phosphorylase: deoD.
- D-Ribose 5-phosphate => 5-Phospho-alpha-D-ribose 1-diphosphate. ATP + D-Ribose 5-phosphate <=> AMP + 5-Phospho-alpha-D-ribose 1-diphosphate (R01049, EC 2.7.6.1). Catalysed by ribose-phosphate pyrophosphokinase: NZD86_01935.
- 1-(5'-Phosphoribosyl)-5-amino-4-imidazolecarboxamide <=> 5-Amino-4-imidazolecarboxyamide. 1-(5'-Phosphoribosyl)-5-amino-4-imidazolecarboxamide + Diphosphate <=> 5-Amino-4-imidazolecarboxyamide + 5-Phospho-alpha-D-ribose 1-diphosphate (R04378, EC 2.4.2.7). Catalysed by adenine phosphoribosyltransferase: NZD86_08145.
- Hypoxanthine => IMP. IMP + Diphosphate <=> Hypoxanthine + 5-Phospho-alpha-D-ribose 1-diphosphate (R01132, EC 2.4.2.8). Catalysed by hypoxanthine phosphoribosyltransferase: hpt (NZD86_02040).
- Adenine <=> Deoxyadenosine. Deoxyadenosine + Orthophosphate <=> Adenine + 2-Deoxy-D-ribose 1-phosphate (R02557, EC 2.4.2.1). Catalysed by purine-nucleoside phosphorylase: deoD.
- dAMP <=> dADP. ATP + dAMP <=> ADP + dADP (R01547, EC 2.7.4.3). Catalysed by adenylate kinase: NZD86_02400.
- dAMP <=> Deoxyadenosine. dAMP + H2O <=> Deoxyadenosine + Orthophosphate (R02088, EC 3.1.3.5). Catalysed by 5'/3'-nucleotidase: surE.
- Deoxyinosine <=> Hypoxanthine. Deoxyinosine + Orthophosphate <=> Hypoxanthine + 2-Deoxy-D-ribose 1-phosphate (R02748, EC 2.4.2.1). Catalysed by purine-nucleoside phosphorylase: deoD.
- AMP <=> Adenine. AMP + Diphosphate <=> Adenine + 5-Phospho-alpha-D-ribose 1-diphosphate (R00190, EC 2.4.2.7). Catalysed by adenine phosphoribosyltransferase: NZD86_08145.
- Adenosine <=> Adenine. Adenosine + Orthophosphate <=> Adenine + alpha-D-Ribose 1-phosphate (R01561, EC 2.4.2.1). Catalysed by purine-nucleoside phosphorylase: deoD.
- Xanthine => Xanthosine 5'-phosphate. Xanthosine 5'-phosphate + Diphosphate <=> Xanthine + 5-Phospho-alpha-D-ribose 1-diphosphate (R02142, EC 2.4.2.22, 2.4.2.8). Catalysed by hypoxanthine phosphoribosyltransferase: hpt; xanthine phosphoribosyltransferase: NZD86_03375.
- Xanthosine 5'-phosphate => Xanthosine. Xanthosine 5'-phosphate + H2O <=> Xanthosine + Orthophosphate (R02719, EC 3.1.3.5). Catalysed by 5'/3'-nucleotidase: surE.
- Xanthosine <=> Xanthine. Xanthosine + Orthophosphate <=> Xanthine + alpha-D-Ribose 1-phosphate (R02297, EC 2.4.2.1). Catalysed by purine-nucleoside phosphorylase: deoD.
- P1,P4-Bis(5'-adenosyl)tetraphosphate => ADP. P1,P4-Bis(5'-adenosyl)tetraphosphate + H2O <=> 2 ADP (R00125, EC 3.6.1.41). Catalysed by bis(5'-nucleosyl)-tetraphosphatase (symmetrical): yqeK (NZD86_08570).
- Guanine => GMP. GMP + Diphosphate <=> Guanine + 5-Phospho-alpha-D-ribose 1-diphosphate (R01229, EC 2.4.2.22, 2.4.2.8). Catalysed by hypoxanthine phosphoribosyltransferase: hpt; xanthine phosphoribosyltransferase: NZD86_03375.
- dGTP => dGMP. dGTP + H2O <=> dGMP + Diphosphate (R01855, EC 3.6.1.-). Catalysed by XTP/dITP diphosphohydrolase: rdgB (NZD86_10885).
- dGMP <=> Deoxyguanosine. dGMP + H2O <=> Deoxyguanosine + Orthophosphate (R01968, EC 3.1.3.5). Catalysed by 5'/3'-nucleotidase: surE.
- dGMP <=> dGDP. ATP + dGMP <=> ADP + dGDP (R02090, EC 2.7.4.8). Catalysed by guanylate kinase: gmk.
- N6-Succino-2-amino-2'-deoxyadenylate => dZMP. N6-Succino-2-amino-2'-deoxyadenylate <=> dZMP + Fumarate (R12851, EC 4.3.2.2). Catalysed by adenylosuccinate lyase: purB.
- dZMP => dZDP. dZMP + ATP <=> dZDP + ADP (R12852, EC 2.7.4.8). Catalysed by guanylate kinase: gmk.
- dZDP => dZTP. dZDP + ATP <=> dZTP + ADP (R12853, EC 2.7.4.6). Catalysed by nucleoside-diphosphate kinase: ndk.
- Deoxyguanosine <=> Guanine. Deoxyguanosine + Orthophosphate <=> Guanine + 2-Deoxy-D-ribose 1-phosphate (R01969, EC 2.4.2.1). Catalysed by purine-nucleoside phosphorylase: deoD.
- GTP => Guanosine 3'-diphosphate 5'-triphosphate. ATP + GTP <=> AMP + Guanosine 3'-diphosphate 5'-triphosphate (R00429, EC 2.7.6.5). Catalysed by GTP diphosphokinase / guanosine-3',5'-bis(diphosphate) 3'-diphosphatase: NZD86_08150.
- Guanosine 3',5'-bis(diphosphate) <=> GDP. Guanosine 3',5'-bis(diphosphate) + H2O <=> GDP + Diphosphate (R00336, EC 3.1.7.2). Catalysed by GTP diphosphokinase / guanosine-3',5'-bis(diphosphate) 3'-diphosphatase: NZD86_08150.
- ITP => IDP. ITP + H2O <=> IDP + Orthophosphate (R00719, EC 3.6.1.73). Catalysed by inosine/xanthosine triphosphatase: yjjX (NZD86_12655).
- IDP <=> ITP. ATP + IDP <=> ADP + ITP (R00722, EC 2.7.4.6). Catalysed by nucleoside-diphosphate kinase: ndk.
- ITP => IMP. ITP + H2O <=> IMP + Diphosphate (R00720, EC 3.6.1.66). Catalysed by XTP/dITP diphosphohydrolase: rdgB.
- ADP-ribose => D-Ribose 5-phosphate. ADP-ribose + H2O <=> AMP + D-Ribose 5-phosphate (R01054, EC 3.6.1.13, 3.6.1.-). Catalysed by ADP-ribose diphosphatase: NZD86_11515.
- alpha-D-Ribose 1-phosphate <=> D-Ribose 5-phosphate (R01057, EC 5.4.2.2, 5.4.2.7). Catalysed by phosphoglucomutase: NZD86_03930; phosphopentomutase: NZD86_11545.
- XTP => Xanthosine 5'-phosphate. XTP + H2O <=> Xanthosine 5'-phosphate + Diphosphate (R02720, EC 3.6.1.66). Catalysed by XTP/dITP diphosphohydrolase: rdgB.
- dIDP <=> dITP. ATP + dIDP <=> ADP + dITP (R03530, EC 2.7.4.6). Catalysed by nucleoside-diphosphate kinase: ndk.
- dITP => 2'-Deoxyinosine 5'-phosphate. dITP + H2O <=> 2'-Deoxyinosine 5'-phosphate + Diphosphate (R03531, EC 3.6.1.66). Catalysed by XTP/dITP diphosphohydrolase: rdgB.
- 2',3'-Cyclic AMP => 3'-AMP. 2',3'-Cyclic AMP + H2O <=> 3'-AMP (R03537, EC 3.1.4.16). Catalysed by 2',3'-cyclic-nucleotide 2'-phosphodiesterase / 3'-nucleotidase: NZD86_03395; 2',3'-cyclic-nucleotide 2'-phosphodiesterase: NZD86_13620.
- 3'-AMP => Adenosine. 3'-AMP + H2O <=> Adenosine + Orthophosphate (R01562, EC 3.1.3.6). Catalysed by 2',3'-cyclic-nucleotide 2'-phosphodiesterase / 3'-nucleotidase: NZD86_03395; 5'/3'-nucleotidase: surE.
- 2',3'-Cyclic GMP => Guanosine 3'-phosphate. 2',3'-Cyclic GMP + H2O <=> Guanosine 3'-phosphate (R05135, EC 3.1.4.16). Catalysed by 2',3'-cyclic-nucleotide 2'-phosphodiesterase / 3'-nucleotidase: NZD86_03395; 2',3'-cyclic-nucleotide 2'-phosphodiesterase: NZD86_13620.
- Guanosine 3'-phosphate => Guanosine. Guanosine 3'-phosphate + H2O <=> Guanosine + Orthophosphate (R02148, EC 3.1.3.6). Catalysed by 2',3'-cyclic-nucleotide 2'-phosphodiesterase / 3'-nucleotidase: NZD86_03395; 5'/3'-nucleotidase: surE.
- Sulfate => Adenylyl sulfate. ATP + Sulfate <=> Diphosphate + Adenylyl sulfate (R00529, EC 2.7.7.4). Catalysed by sulfate adenylyltransferase: sat (NZD86_17830).
- Adenylyl sulfate => 3'-Phosphoadenylyl sulfate. ATP + Adenylyl sulfate <=> ADP + 3'-Phosphoadenylyl sulfate (R00509, EC 2.7.1.25). Catalysed by adenylylsulfate kinase: cysC (NZD86_22720).

Compounds on the reference map, across all species
ATP; ADP; CO2; Ammonia; AMP; GDP; Glycine; DNA; GTP; RNA; Glyoxylate; 3'-Phosphoadenylyl sulfate; Adenosine 3',5'-bisphosphate; Sulfate; L-Glutamine; ITP; Urea; IDP; D-Ribose 5-phosphate; 5-Phospho-alpha-D-ribose 1-diphosphate; IMP; dATP; GMP; Adenine; Carbamoyl phosphate; dADP; Oxalate; Adenosine; Adenylyl sulfate; Guanine; Hypoxanthine; dGTP; HCO3-; Inosine; ADP-ribose; Deoxyguanosine; dAMP; dGDP; dGMP; Urate; Xanthine; Guanosine; Allantoate; Deoxyadenosine; 3',5'-Cyclic AMP; (S)-Ureidoglycolate; alpha-D-Ribose 1-phosphate; Xanthosine 5'-phosphate; XTP; Oxalureate; 3',5'-Cyclic GMP; Guanosine 3',5'-bis(diphosphate); P1,P4-Bis(5'-adenosyl)tetraphosphate; P1,P4-Bis(5'-guanosyl) tetraphosphate; dIDP; dITP; 3'-AMP; Oxamate; Xanthosine; (S)-Ureidoglycine; (R)(-)-Allantoin; (S)-Allantoin; 2',3'-Cyclic AMP; N-Formiminoglycine; 5-Phosphoribosylamine; Aminoimidazole ribotide; Adenosine tetraphosphate; Inosine 5'-tetraphosphate; N6-(1,2-Dicarboxyethyl)-AMP; 5'-Phosphoribosylglycinamide; 5-Amino-4-imidazolecarboxyamide; 5'-Phosphoribosyl-N-formylglycinamide; P1,P4-Bis(5'-xanthosyl) tetraphosphate; Guanosine 3'-diphosphate 5'-triphosphate; 2-(Formamido)-N1-(5'-phosphoribosyl)acetamidine; 1-(5'-Phosphoribosyl)-5-amino-4-imidazolecarboxamide; 1-(5'-Phosphoribosyl)-5-formamido-4-imidazolecarboxamide; 1-(5-Phospho-D-ribosyl)-5-amino-4-imidazolecarboxylate; 1-(5'-Phosphoribosyl)-5-amino-4-(N-succinocarboxamide)-imidazole; 5-Aminoimidazole; Deoxyinosine; Urate-3-ribonucleoside; 5-Ureido-4-imidazole carboxylate; 5-Amino-4-imidazole carboxylate; Acetyl adenylate; Guanosine 3'-phosphate; 2',3'-Cyclic GMP; Imidazolone; 2'-Deoxyinosine 5'-phosphate; P1,P3-Bis(5'-adenosyl) triphosphate; 5'-Benzoylphosphoadenosine; 5'-Butyrylphosphoinosine; 5-Hydroxyisourate; 5-Hydroxy-2-oxo-4-ureido-2,5-dihydro-1H-imidazole-5-carboxylate; 5-Carboxyamino-1-(5-phospho-D-ribosyl)imidazole; N6-Succino-2-amino-2'-deoxyadenylate; dZMP; dZDP; dZTP; 8-Hydroxyadenine; 2,8-Dihydroxyadenine

Name of this pathway: Purine metabolism - Alicyclobacillus dauci
KEGG pathway adau00230
Class: Metabolism > Nucleotide metabolism

Modules complete in this genome
- De novo purine biosynthesis, PRPP + glutamine => IMP (M00048)
- Adenine ribonucleotide biosynthesis, IMP => ADP,ATP (M00049)
- Guanine ribonucleotide biosynthesis, IMP => GDP,GTP (M00050)
- Deoxyribonucleotide biosynthesis, ADP/GDP/CDP/UDP => dATP/dGTP/dCTP/dUTP (M00053)
- PRPP biosynthesis, ribose-5P => PRPP (M00005)

Related pathways
- Pentose phosphate pathway; Arginine biosynthesis; Alanine, aspartate and glutamate metabolism; Glycine, serine and threonine metabolism; Histidine metabolism; Glyoxylate and dicarboxylate metabolism; Thiamine metabolism; Riboflavin metabolism; Folate biosynthesis
